# Carbohydrate metabolism > starch metabolism > biosynthesis > ISA1-ISA2 isoamylase-type starch debranching complex

Organism: Saccharum spontaneum
Source: MapMan bin assignment (PLAZA 5.0)

Carbohydrate metabolism > starch metabolism > biosynthesis > ISA1-ISA2 isoamylase-type starch debranching complex > component ISA1 (4):
- Sspon.06G0002040-1A
- Sspon.06G0002040-2B
- Sspon.06G0002040-3C
- Sspon.06G0002040-4D

Identifier: 3.2.2.6
Parent bin: Carbohydrate metabolism > starch metabolism > biosynthesis
Child terms with annotated genes: Carbohydrate metabolism > starch metabolism > biosynthesis > ISA1-ISA2 isoamylase-type starch debranching complex > component ISA1 (4)
